Galactose metabolism in Barnesiella viscericola DSM 18177

Class: Carbohydrate metabolism. Proteins placed by automatic annotation (unreviewed entries).

Member: UDP-glucose 4-epimerase (EC 5.1.3.2). Genes: BARVI_08820 (W0EPV1)
  UDP-alpha-D-glucose = UDP-alpha-D-galactose [RHEA:22168]
